Organism: Pyrobaculum calidifontis JCM 11548. Proteins placed by automatic annotation (unreviewed entries).

Member: thymidylate synthase (FAD) (EC 2.1.1.148). Genes: thyX (Pcal_0501, A3MTG2)
  dUMP + (6R)-5,10-methylene-5,6,7,8-tetrahydrofolate + NADPH + H(+) = dTMP + (6S)-5,6,7,8-tetrahydrofolate + NADP(+) [RHEA:29043]

Pathway: dTTP biosynthesis (pyrimidine metabolism) in Pyrobaculum calidifontis JCM 11548.
